Organism: Roseococcus suduntuyensis. Proteins placed by automatic annotation (unreviewed entries).

Sub-pathway: D-glycero-alpha-D-manno-heptose 7-phosphate and D-glycero-beta-D-manno-heptose 7-phosphate from sedoheptulose 7-phosphate
Step 1 of 1: D-sedoheptulose-7-phosphate isomerase (EC 5.3.1.28). Genes: gmhA (GGQ83_002117, A0A840AEN2)
  2 D-sedoheptulose 7-phosphate = D-glycero-alpha-D-manno-heptose 7-phosphate + D-glycero-beta-D-manno-heptose 7-phosphate [RHEA:27489]

Pathway: D-glycero-D-manno-heptose 7-phosphate biosynthesis (carbohydrate biosynthesis) in Roseococcus suduntuyensis.
